L-phenylalanine biosynthesis in Velocimicrobium porci

Class: Amino-acid biosynthesis. Proteins placed by automatic annotation (unreviewed entries).

Sub-pathway: phenylpyruvate from prephenate
Step 1 of 1: prephenate dehydratase (EC 4.2.1.51); chorismate mutase (EC 5.4.99.5). Genes: FYJ58_11165 (A0A6L5XZY7)
  prephenate + H(+) = 3-phenylpyruvate + CO2 + H2O [RHEA:21648]
  chorismate = prephenate [RHEA:13897]
